EMBL GEMs Eisenibacter elegans DSM 3317: Glycerophospholipid metabolism
Organism: Eisenibacter elegans DSM 3317
114 reactions and 16 genes.
The model file names no subsystems; reactions are grouped by the subsystem or pathway that their identifiers have in BiGG, VMH, KEGG or MetaCyc, so a group may be only a fragment of its pathway.

1. Acyl-(acyl carrier protein):phosphate acyltransferase (C12:0)
   Dodecanoyl-ACP (n-C12:0ACP) + H+ + Phosphate => Acyl carrier protein + Dodecanoly-phosphate (n-C12:0)  (cytosol)
   Genes: WP_027000212.1

2. Acyl-phosphate:glycerol-3-phosphate acyltransferase (C12:0)
   Dodecanoly-phosphate (n-C12:0) + Glycerol 3-phosphate => 1-dodecanoyl-sn-glycerol 3-phosphate + H+ + Phosphate  (cytosol)
   Genes: WP_026998876.1

3. 1-tetradecanoyl-sn-glycerol 3-phosphate O-acyltransferase (n-C12:0), EC 2.3.1.51
   1-dodecanoyl-sn-glycerol 3-phosphate + Dodecanoyl-ACP (n-C12:0ACP) => Acyl carrier protein + 1,2-didodecanoyl-sn-glycerol 3-phosphate  (cytosol)
   Genes: WP_051295883.1 or WP_051296373.1

4. CDP-diacylglycerol synthetase (n-C12:0), EC 2.7.7.41
   CTP + H+ + 1,2-didodecanoyl-sn-glycerol 3-phosphate => CDP-1,2-didodecanoylglycerol + Diphosphate  (cytosol)
   Genes: WP_035727029.1

5. Phosphatidylglycerol synthase (n-C12:0), EC 2.7.8.5
   CDP-1,2-didodecanoylglycerol + Glycerol 3-phosphate => CMP + H+ + Phosphatidylglycerophosphate (didodecanoyl, n-C12:0)  (cytosol)

6. Phosphatidylglycerol phosphate phosphatase (n-C14:0), EC 3.1.3.27
   H2O + Phosphatidylglycerophosphate (didodecanoyl, n-C12:0) => Phosphatidylglycerol (didodecanoyl, n-C12:0) + Phosphate  (cytosol)

7. Phosphatidylserine syntase (n-C12:0), EC 2.7.8.8
   CDP-1,2-didodecanoylglycerol + L-Serine => CMP + H+ + Phosphatidylserine (didodecanoyl, n-C12:0)  (cytosol)
   Genes: WP_081413856.1

8. Phosphatidylserine decarboxylase (n-C12:0), EC 4.1.1.65
   H+ + Phosphatidylserine (didodecanoyl, n-C12:0) => CO2 + Phosphatidylethanolamine (didodecanoyl, n-C12:0)  (cytosol)
   Genes: WP_027000890.1

9. Phosphatidate phosphatase (n-C12:0)
   H2O + 1,2-didodecanoyl-sn-glycerol 3-phosphate => 1,2-Diacyl-sn-glycerol (didodecanoyl, n-C12:0) + Phosphate  (cytosol)

10. Diacylglycerol kinase (n-C12:0)
   1,2-Diacyl-sn-glycerol (didodecanoyl, n-C12:0) + ATP => ADP + H+ + 1,2-didodecanoyl-sn-glycerol 3-phosphate  (cytosol)
   Genes: WP_026998859.1

11. Acyl-(acyl carrier protein):phosphate acyltransferase (C14:0)
   H+ + Myristoyl-ACP (n-C14:0ACP) + Phosphate => Acyl carrier protein + Tetradecanoyl-phosphate (n-C14:0)  (cytosol)
   Genes: WP_027000212.1

12. Acyl-phosphate:glycerol-3-phosphate acyltransferase (C14:0)
   Glycerol 3-phosphate + Tetradecanoyl-phosphate (n-C14:0) => 1-tetradecanoyl-sn-glycerol 3-phosphate + H+ + Phosphate  (cytosol)
   Genes: WP_026998876.1

13. 1-tetradecanoyl-sn-glycerol 3-phosphate O-acyltransferase (n-C14:0), EC 2.3.1.51
   1-tetradecanoyl-sn-glycerol 3-phosphate + Myristoyl-ACP (n-C14:0ACP) => Acyl carrier protein + 1,2-ditetradecanoyl-sn-glycerol 3-phosphate  (cytosol)
   Genes: WP_051295883.1

14. CDP-diacylglycerol synthetase (n-C14:0), EC 2.7.7.41
   CTP + H+ + 1,2-ditetradecanoyl-sn-glycerol 3-phosphate => CDP-1,2-ditetradecanoylglycerol + Diphosphate  (cytosol)
   Genes: WP_035727029.1

15. Phosphatidylglycerol synthase (n-C14:0)
   CDP-1,2-ditetradecanoylglycerol + Glycerol 3-phosphate => CMP + H+ + Phosphatidylglycerophosphate (ditetradecanoyl, n-C14:0)  (cytosol)

16. Phosphatidylglycerol phosphate phosphatase (n-C14:0)
   H2O + Phosphatidylglycerophosphate (ditetradecanoyl, n-C14:0) => Phosphatidylglycerol (ditetradecanoyl, n-C14:0) + Phosphate  (cytosol)

17. Phosphatidylserine syntase (n-C14:0)
   CDP-1,2-ditetradecanoylglycerol + L-Serine => CMP + H+ + Phosphatidylserine (ditetradecanoyl, n-C14:0)  (cytosol)

18. Phosphatidylserine decarboxylase (n-C14:0)
   H+ + Phosphatidylserine (ditetradecanoyl, n-C14:0) => CO2 + Phosphatidylethanolamine (ditetradecanoyl, n-C14:0)  (cytosol)
   Genes: WP_027000890.1

19. Phosphatidate phosphatase (n-C14:0)
   H2O + 1,2-ditetradecanoyl-sn-glycerol 3-phosphate => 1,2-Diacyl-sn-glycerol (ditetradecanoyl, n-C14:0) + Phosphate  (cytosol)

20. Diacylglycerol kinase (n-C14:0)
   1,2-Diacyl-sn-glycerol (ditetradecanoyl, n-C14:0) + ATP => ADP + H+ + 1,2-ditetradecanoyl-sn-glycerol 3-phosphate  (cytosol)
   Genes: WP_026998859.1

21. Acyl-(acyl carrier protein):phosphate acyltransferase (C14:1)
   H+ + Phosphate + Cis-tetradec-7-enoyl-[acyl-carrier protein] (n-C14:1) => Acyl carrier protein + Tetradecanoyl-phosphate (n-C14:1)  (cytosol)
   Genes: WP_027000212.1

22. Acyl-phosphate:glycerol-3-phosphate acyltransferase (C14:1)
   Glycerol 3-phosphate + Tetradecanoyl-phosphate (n-C14:1) => 1-tetradec-7-enoyl-sn-glycerol 3-phosphate + H+ + Phosphate  (cytosol)
   Genes: WP_026998876.1

23. 1-tetradec-7-enoyl-sn-glycerol 3-phosphate O-acyltransferase (n-C14:1), EC 2.3.1.51
   1-tetradec-7-enoyl-sn-glycerol 3-phosphate + Cis-tetradec-7-enoyl-[acyl-carrier protein] (n-C14:1) => Acyl carrier protein + 1,2-ditetradec-7-enoyl-sn-glycerol 3-phosphate  (cytosol)
   Genes: WP_051295883.1

24. CDP-diacylglycerol synthetase (n-C14:1), EC 2.7.7.41
   CTP + H+ + 1,2-ditetradec-7-enoyl-sn-glycerol 3-phosphate => CDP-1,2-ditetradec-7-enoylglycerol + Diphosphate  (cytosol)

25. Phosphatidylglycerol synthase (n-C14:1)
   CDP-1,2-ditetradec-7-enoylglycerol + Glycerol 3-phosphate => CMP + H+ + Phosphatidylglycerophosphate (ditetradec-7-enoyl, n-C14:1)  (cytosol)

26. Phosphatidylglycerol phosphate phosphatase (n-C14:1)
   H2O + Phosphatidylglycerophosphate (ditetradec-7-enoyl, n-C14:1) => Phosphatidylglycerol (ditetradec-7-enoyl, n-C14:1) + Phosphate  (cytosol)

27. Phosphatidate phosphatase (n-C14:1)
   H2O + 1,2-ditetradec-7-enoyl-sn-glycerol 3-phosphate => 1,2-Diacyl-sn-glycerol (ditetradec-7-enoyl, n-C14:1) + Phosphate  (cytosol)

28. Diacylglycerol kinase (n-C14:1)
   1,2-Diacyl-sn-glycerol (ditetradec-7-enoyl, n-C14:1) + ATP => ADP + H+ + 1,2-ditetradec-7-enoyl-sn-glycerol 3-phosphate  (cytosol)
   Genes: WP_026998859.1

29. Acyl-(acyl carrier protein):phosphate acyltransferase (C16:0)
   H+ + Palmitoyl-ACP (n-C16:0ACP) + Phosphate => Acyl carrier protein + Hexadecanoyl-phosphate (n-C16:0)  (cytosol)
   Genes: WP_027000212.1

30. Acyl-phosphate:glycerol-3-phosphate acyltransferase (C16:0)
   Glycerol 3-phosphate + Hexadecanoyl-phosphate (n-C16:0) => 1-hexadecanoyl-sn-glycerol 3-phosphate + H+ + Phosphate  (cytosol)
   Genes: WP_026998876.1

31. 1-hexadecanoyl-sn-glycerol 3-phosphate O-acyltransferase (n-C16:0), EC 2.3.1.51
   1-hexadecanoyl-sn-glycerol 3-phosphate + Palmitoyl-ACP (n-C16:0ACP) => Acyl carrier protein + 1,2-dihexadecanoyl-sn-glycerol 3-phosphate  (cytosol)
   Genes: WP_026999362.1 or WP_051295883.1 or WP_051296373.1

32. CDP-diacylglycerol synthetase (n-C16:0), EC 2.7.7.41
   CTP + H+ + 1,2-dihexadecanoyl-sn-glycerol 3-phosphate => CDP-1,2-dihexadecanoylglycerol + Diphosphate  (cytosol)
   Genes: WP_035727029.1

33. Phosphatidylglycerol synthase (n-C16:0), EC 2.7.8.5
   CDP-1,2-dihexadecanoylglycerol + Glycerol 3-phosphate => CMP + H+ + Phosphatidylglycerophosphate (dihexadecanoyl, n-C16:0)  (cytosol)

34. Phosphatidylglycerol phosphate phosphatase (n-C16:0), EC 3.1.3.27
   H2O + Phosphatidylglycerophosphate (dihexadecanoyl, n-C16:0) => Phosphatidylglycerol (dihexadecanoyl, n-C16:0) + Phosphate  (cytosol)

35. Phosphatidylserine syntase (n-C16:0), EC 2.7.8.8
   CDP-1,2-dihexadecanoylglycerol + L-Serine => CMP + H+ + Phosphatidylserine (dihexadecanoyl, n-C16:0)  (cytosol)
   Genes: WP_081413856.1

36. Phosphatidylserine decarboxylase (n-C16:0), EC 4.1.1.65
   H+ + Phosphatidylserine (dihexadecanoyl, n-C16:0) => CO2 + Phosphatidylethanolamine (dihexadecanoyl, n-C16:0)  (cytosol)
   Genes: WP_027000890.1

37. Phosphatidate phosphatase (n-C16:0), EC 3.1.3.4
   H2O + 1,2-dihexadecanoyl-sn-glycerol 3-phosphate => 1,2-Diacyl-sn-glycerol (dihexadecanoyl, n-C16:0) + Phosphate  (cytosol)

38. Diacylglycerol kinase (n-C16:0), EC 2.7.1.107
   1,2-Diacyl-sn-glycerol (dihexadecanoyl, n-C16:0) + ATP => ADP + H+ + 1,2-dihexadecanoyl-sn-glycerol 3-phosphate  (cytosol)
   Genes: WP_026998859.1

39. Acyl-(acyl carrier protein):phosphate acyltransferase (C16:1)
   H+ + Cis-hexadec-9-enoyl-[acyl-carrier protein] (n-C16:1) + Phosphate => Acyl carrier protein + Hexadecanoyl-phosphate (n-C16:1)  (cytosol)
   Genes: WP_027000212.1

40. Acyl-phosphate:glycerol-3-phosphate acyltransferase (C16:1)
   Glycerol 3-phosphate + Hexadecanoyl-phosphate (n-C16:1) => 1-hexadec-9-enoyl-sn-glycerol 3-phosphate + H+ + Phosphate  (cytosol)
   Genes: WP_026998876.1

41. 1-hexadec-7-enoyl-sn-glycerol 3-phosphate O-acyltransferase (n-C16:1), EC 2.3.1.51
   1-hexadec-9-enoyl-sn-glycerol 3-phosphate + Cis-hexadec-9-enoyl-[acyl-carrier protein] (n-C16:1) => Acyl carrier protein + 1,2-dihexadec-9-enoyl-sn-glycerol 3-phosphate  (cytosol)
   Genes: WP_051295883.1 or WP_051296373.1

42. CDP-diacylglycerol synthetase (n-C16:1), EC 2.7.7.41
   CTP + H+ + 1,2-dihexadec-9-enoyl-sn-glycerol 3-phosphate => CDP-1,2-dihexadec-9-enoylglycerol + Diphosphate  (cytosol)
   Genes: WP_035727029.1

43. Phosphatidylglycerol synthase (n-C16:1), EC 2.7.8.5
   CDP-1,2-dihexadec-9-enoylglycerol + Glycerol 3-phosphate => CMP + H+ + Phosphatidylglycerophosphate (dihexadec-9-enoyl, n-C16:1)  (cytosol)

44. Phosphatidylglycerol phosphate phosphatase (n-C16:1), EC 3.1.3.27
   H2O + Phosphatidylglycerophosphate (dihexadec-9-enoyl, n-C16:1) => Phosphatidylglycerol (dihexadec-9-enoyl, n-C16:1) + Phosphate  (cytosol)

45. Phosphatidylserine syntase (n-C16:1), EC 2.7.8.8
   CDP-1,2-dihexadec-9-enoylglycerol + L-Serine => CMP + H+ + Phosphatidylserine (dihexadec-9-enoyl, n-C16:1)  (cytosol)
   Genes: WP_081413856.1

46. Phosphatidylserine decarboxylase (n-C16:1), EC 4.1.1.65
   H+ + Phosphatidylserine (dihexadec-9-enoyl, n-C16:1) => CO2 + Phosphatidylethanolamine (dihexadec-9enoyl, n-C16:1)  (cytosol)
   Genes: WP_027000890.1

47. Phosphatidate phosphatase (n-C16:1)
   H2O + 1,2-dihexadec-9-enoyl-sn-glycerol 3-phosphate => 1,2-Diacyl-sn-glycerol (dihexadec-9-enoyl, n-C16:1) + Phosphate  (cytosol)

48. Diacylglycerol kinase (n-C16:1)
   1,2-Diacyl-sn-glycerol (dihexadec-9-enoyl, n-C16:1) + ATP => ADP + H+ + 1,2-dihexadec-9-enoyl-sn-glycerol 3-phosphate  (cytosol)
   Genes: WP_026998859.1

49. Acyl-(acyl carrier protein):phosphate acyltransferase (C18:0)
   H+ + Octadecanoyl-ACP (n-C18:0ACP) + Phosphate => Acyl carrier protein + Octadecanoyl-phosphate (n-C18:0)  (cytosol)
   Genes: WP_027000212.1

50. Acyl-phosphate:glycerol-3-phosphate acyltransferase (C18:0)
   Glycerol 3-phosphate + Octadecanoyl-phosphate (n-C18:0) => 1-octadecanoyl-sn-glycerol 3-phosphate + H+ + Phosphate  (cytosol)
   Genes: WP_026998876.1

51. 1-octadecanoyl-sn-glycerol 3-phosphate O-acyltransferase (n-C18:0), EC 2.3.1.51
   1-octadecanoyl-sn-glycerol 3-phosphate + Octadecanoyl-ACP (n-C18:0ACP) => Acyl carrier protein + 1,2-dioctadecanoyl-sn-glycerol 3-phosphate  (cytosol)
   Genes: WP_051295883.1 or WP_051296373.1

52. CDP-diacylglycerol synthetase (n-C18:0), EC 2.7.7.41
   CTP + H+ + 1,2-dioctadecanoyl-sn-glycerol 3-phosphate => CDP-1,2-dioctadecanoylglycerol + Diphosphate  (cytosol)
   Genes: WP_035727029.1

53. Phosphatidylglycerol synthase (n-C18:0), EC 2.7.8.5
   CDP-1,2-dioctadecanoylglycerol + Glycerol 3-phosphate => CMP + H+ + Phosphatidylglycerophosphate (dioctadecanoyl, n-C18:0)  (cytosol)

54. Phosphatidylglycerol phosphate phosphatase (n-C18:0), EC 3.1.3.27
   H2O + Phosphatidylglycerophosphate (dioctadecanoyl, n-C18:0) => Phosphatidylglycerol (dioctadecanoyl, n-C18:0) + Phosphate  (cytosol)

55. Phosphatidylserine syntase (n-C18:0), EC 2.7.8.8
   CDP-1,2-dioctadecanoylglycerol + L-Serine => CMP + H+ + Phosphatidylserine (dioctadecanoyl, n-C18:0)  (cytosol)
   Genes: WP_081413856.1

56. Phosphatidylserine decarboxylase (n-C18:0), EC 4.1.1.65
   H+ + Phosphatidylserine (dioctadecanoyl, n-C18:0) => CO2 + Phosphatidylethanolamine (dioctadecanoyl, n-C18:0)  (cytosol)
   Genes: WP_027000890.1

57. Acyl-(acyl carrier protein):phosphate acyltransferase (C18:1)
   H+ + Cis-octadec-11-enoyl-[acyl-carrier protein] (n-C18:1) + Phosphate => Acyl carrier protein + Octadecanoyl-phosphate (n-C18:1)  (cytosol)
   Genes: WP_027000212.1

58. Acyl-phosphate:glycerol-3-phosphate acyltransferase (C18:1)
   Glycerol 3-phosphate + Octadecanoyl-phosphate (n-C18:1) => 1-octadec-11-enoyl-sn-glycerol 3-phosphate + H+ + Phosphate  (cytosol)
   Genes: WP_026998876.1

59. 1-octadec-7-enoyl-sn-glycerol 3-phosphate O-acyltransferase (n-C18:1), EC 2.3.1.51
   1-octadec-11-enoyl-sn-glycerol 3-phosphate + Cis-octadec-11-enoyl-[acyl-carrier protein] (n-C18:1) => Acyl carrier protein + 1,2-dioctadec-11-enoyl-sn-glycerol 3-phosphate  (cytosol)
   Genes: WP_051295883.1 or WP_051296373.1

60. CDP-diacylglycerol synthetase (n-C18:1), EC 2.7.7.41
   CTP + H+ + 1,2-dioctadec-11-enoyl-sn-glycerol 3-phosphate => CDP-1,2-dioctadec-11-enoylglycerol + Diphosphate  (cytosol)
   Genes: WP_035727029.1

61. Phosphatidylglycerol synthase (n-C18:1), EC 2.7.8.5
   CDP-1,2-dioctadec-11-enoylglycerol + Glycerol 3-phosphate => CMP + H+ + Phosphatidylglycerophosphate (dioctadec-11-enoyl, n-C18:1)  (cytosol)

62. Phosphatidylglycerol phosphate phosphatase (n-C18:1), EC 3.1.3.27
   H2O + Phosphatidylglycerophosphate (dioctadec-11-enoyl, n-C18:1) => Phosphatidylglycerol (dioctadec-11-enoyl, n-C18:1) + Phosphate  (cytosol)

63. Phosphatidylserine syntase (n-C18:1), EC 2.7.8.8
   CDP-1,2-dioctadec-11-enoylglycerol + L-Serine => CMP + H+ + Phosphatidylserine (dioctadec-11-enoyl, n-C18:1)  (cytosol)
   Genes: WP_081413856.1

64. Phosphatidylserine decarboxylase (n-C18:1), EC 4.1.1.65
   H+ + Phosphatidylserine (dioctadec-11-enoyl, n-C18:1) => CO2 + Phosphatidylethanolamine (dioctadec-11-enoyl, n-C18:1)  (cytosol)
   Genes: WP_027000890.1

65. Glycerophosphodiester phosphodiesterase (Glycerophosphoglycerol), EC 3.1.4.46
   Glycerophosphoglycerol + H2O => Glycerol + Glycerol 3-phosphate + H+  (cytosol)
   Genes: WP_051295827.1 or WP_051296349.1

66. Glycerol-3-phosphate acyltransferase (C16:0), EC 2.3.1.15
   Glycerol 3-phosphate + Palmitoyl-ACP (n-C16:0ACP) => 1-hexadecanoyl-sn-glycerol 3-phosphate + Acyl carrier protein  (cytosol)
   Genes: WP_035726267.1

67. Glycerol-3-phosphate acyltransferase (C16:1), EC 2.3.1.15
   Glycerol 3-phosphate + Cis-hexadec-9-enoyl-[acyl-carrier protein] (n-C16:1) => 1-hexadec-9-enoyl-sn-glycerol 3-phosphate + Acyl carrier protein  (cytosol)
   Genes: WP_035726267.1

68. Glycerol-3-phosphate acyltransferase (C18:0), EC 2.3.1.15
   Glycerol 3-phosphate + Octadecanoyl-ACP (n-C18:0ACP) => 1-octadecanoyl-sn-glycerol 3-phosphate + Acyl carrier protein  (cytosol)
   Genes: WP_035726267.1

69. Glycerol-3-phosphate acyltransferase (C18:1), EC 2.3.1.15
   Glycerol 3-phosphate + Cis-octadec-11-enoyl-[acyl-carrier protein] (n-C18:1) => 1-octadec-11-enoyl-sn-glycerol 3-phosphate + Acyl carrier protein  (cytosol)
   Genes: WP_035726267.1

70. Glycerol-3-phosphate dehydrogenase (NAD), EC 1.1.1.94
   Glycerol 3-phosphate + NAD+ <=> Dihydroxyacetone phosphate + H+ + NADH  (cytosol)
   Genes: WP_035726273.1

71. Glycerol 3 phosphate dehydrogenase  menaquinone 7
   Glycerol 3-phosphate + Menaquinone 7 => Dihydroxyacetone phosphate + Menaquinol 7  (cytosol)
   Genes: WP_035727302.1

72. Lysophospholipase L2 (2-acylglycerophosphoethanolamine, n-C16:0), EC 3.1.1.5
   2-Acyl-sn-glycero-3-phosphoethanolamine (n-C16:0) + H2O => Sn-Glycero-3-phosphoethanolamine + H+ + Hexadecanoate (n-C16:0)  (cytosol)
   Genes: WP_026999414.1

73. Glycerophosphodiester phosphodiesterase (Glycerophosphoethanolamine), EC 3.1.4.46
   Sn-Glycero-3-phosphoethanolamine + H2O => Ethanolamine + Glycerol 3-phosphate + H+  (cytosol)
   Genes: WP_051295827.1 or WP_051296349.1

74. Phosphatidylglycerol phosphate phosphatase (periplasm, n-C14:0)
   H2O + Phosphatidylglycerophosphate (ditetradecanoyl, n-C14:0) => Phosphatidylglycerol (ditetradecanoyl, n-C14:0) + Phosphate  (periplasm)

75. Phospholipase A2 (phosphatidylglycerol, n-C14:0) (periplasm)
   H2O + Phosphatidylglycerol (ditetradecanoyl, n-C14:0) => 1-Acyl-sn-glycero-3-phosphoglycerol (n-C14:0) + H+ + Tetradecanoate (n-C14:0)  (periplasm)

76. Lysophospholipase L1 (2-acylglycerophosphoglycerol, n-C14:0) (periplasm)
   1-Acyl-sn-glycero-3-phosphoglycerol (n-C14:0) + H2O => Glycerophosphoglycerol + H+ + Tetradecanoate (n-C14:0)  (periplasm)
   Genes: WP_026999017.1

77. Phospholipase A2 (phosphatidate, n-C12:0) (periplasm), EC 3.1.1.4
   H2O + 1,2-didodecanoyl-sn-glycerol 3-phosphate => 1-dodecanoyl-sn-glycerol 3-phosphate + Dodecanoate (n-C12:0) + H+  (periplasm)

78. Lysophospholipase L1 (2-acylglycerophosphotidate, n-C12:0) (periplasm), EC 3.1.1.5
   1-dodecanoyl-sn-glycerol 3-phosphate + H2O => Dodecanoate (n-C12:0) + Glycerol 3-phosphate + H+  (periplasm)
   Genes: WP_026999017.1

79. Phospholipase A2 (phosphatidate, n-C14:0) (periplasm), EC 3.1.1.4
   H2O + 1,2-ditetradecanoyl-sn-glycerol 3-phosphate => 1-tetradecanoyl-sn-glycerol 3-phosphate + H+ + Tetradecanoate (n-C14:0)  (periplasm)

80. Lysophospholipase L1 (2-acylglycerophosphotidate, n-C14:0) (periplasm), EC 3.1.1.5
   1-tetradecanoyl-sn-glycerol 3-phosphate + H2O => Glycerol 3-phosphate + H+ + Tetradecanoate (n-C14:0)  (periplasm)
   Genes: WP_026999017.1

81. Phospholipase A2 (phosphatidate, n-C14:1) (periplasm), EC 3.1.1.4
   H2O + 1,2-ditetradec-7-enoyl-sn-glycerol 3-phosphate => 1-tetradec-7-enoyl-sn-glycerol 3-phosphate + H+ + Tetradecenoate (n-C14:1)  (periplasm)

82. Lysophospholipase L1 (2-acylglycerophosphotidate, n-C14:1) (periplasm), EC 3.1.1.5
   1-tetradec-7-enoyl-sn-glycerol 3-phosphate + H2O => Glycerol 3-phosphate + H+ + Tetradecenoate (n-C14:1)  (periplasm)
   Genes: WP_026999017.1

83. Phospholipase A2 (phosphatidate, n-C16:0) (periplasm), EC 3.1.1.4
   H2O + 1,2-dihexadecanoyl-sn-glycerol 3-phosphate => 1-hexadecanoyl-sn-glycerol 3-phosphate + H+ + Hexadecanoate (n-C16:0)  (periplasm)

84. Lysophospholipase L1 (2-acylglycerophosphotidate, n-C16:0) (periplasm), EC 3.1.1.5
   1-hexadecanoyl-sn-glycerol 3-phosphate + H2O => Glycerol 3-phosphate + H+ + Hexadecanoate (n-C16:0)  (periplasm)
   Genes: WP_026999017.1

85. Phospholipase A2 (phosphatidate, n-C16:1) (periplasm)
   H2O + 1,2-dihexadec-9-enoyl-sn-glycerol 3-phosphate => 1-hexadec-9-enoyl-sn-glycerol 3-phosphate + H+ + Hexadecenoate (n-C16:1)  (periplasm)

86. Lysophospholipase L1 (2-acylglycerophosphotidate, n-C16:1) (periplasm)
   1-hexadec-9-enoyl-sn-glycerol 3-phosphate + H2O => Glycerol 3-phosphate + H+ + Hexadecenoate (n-C16:1)  (periplasm)
   Genes: WP_026999017.1

87. Phospholipase A2 (phosphatidate, n-C18:0) (periplasm), EC 3.1.1.4
   H2O + 1,2-dioctadecanoyl-sn-glycerol 3-phosphate => 1-octadecanoyl-sn-glycerol 3-phosphate + H+ + Octadecanoate (n-C18:0)  (periplasm)

88. Lysophospholipase L1 (2-acylglycerophosphotidate, n-C18:0) (periplasm), EC 3.1.1.5
   1-octadecanoyl-sn-glycerol 3-phosphate + H2O => Glycerol 3-phosphate + H+ + Octadecanoate (n-C18:0)  (periplasm)
   Genes: WP_026999017.1

89. Phospholipase A2 (phosphatidate, n-C18:1) (periplasm)
   H2O + 1,2-dioctadec-11-enoyl-sn-glycerol 3-phosphate => 1-octadec-11-enoyl-sn-glycerol 3-phosphate + H+ + Octadecenoate (n-C18:1)  (periplasm)

90. Lysophospholipase L1 (2-acylglycerophosphotidate, n-C18:1) (periplasm)
   1-octadec-11-enoyl-sn-glycerol 3-phosphate + H2O => Glycerol 3-phosphate + H+ + Octadecenoate (n-C18:1)  (periplasm)
   Genes: WP_026999017.1

91. Phospholipase A2 (phosphatidylethanolamine, n-C12:0) (periplasm)
   H2O + Phosphatidylethanolamine (didodecanoyl, n-C12:0) => 1-Acyl-sn-glycero-3-phosphoethanolamine (n-C12:0) + Dodecanoate (n-C12:0) + H+  (periplasm)

92. Lysophospholipase L1 (2-acylglycerophosphoethanolamine, n-C12:0) (periplasm)
   1-Acyl-sn-glycero-3-phosphoethanolamine (n-C12:0) + H2O => Dodecanoate (n-C12:0) + Sn-Glycero-3-phosphoethanolamine + H+  (periplasm)
   Genes: WP_026999017.1

93. Phospholipase A2 (phosphatidylethanolamine, n-C14:0) (periplasm)
   H2O + Phosphatidylethanolamine (ditetradecanoyl, n-C14:0) => 1-Acyl-sn-glycero-3-phosphoethanolamine (n-C14:0) + H+ + Tetradecanoate (n-C14:0)  (periplasm)

94. Lysophospholipase L1 (2-acylglycerophosphoethanolamine, n-C14:0) (periplasm)
   1-Acyl-sn-glycero-3-phosphoethanolamine (n-C14:0) + H2O => Sn-Glycero-3-phosphoethanolamine + H+ + Tetradecanoate (n-C14:0)  (periplasm)
   Genes: WP_026999017.1

95. Phospholipase A2 (phosphatidylethanolamine, n-C16:0) (periplasm)
   H2O + Phosphatidylethanolamine (dihexadecanoyl, n-C16:0) => 1-Acyl-sn-glycero-3-phosphoethanolamine (n-C16:0) + H+ + Hexadecanoate (n-C16:0)  (periplasm)

96. Lysophospholipase L1 (2-acylglycerophosphoethanolamine, n-C16:0) (periplasm)
   1-Acyl-sn-glycero-3-phosphoethanolamine (n-C16:0) + H2O => Sn-Glycero-3-phosphoethanolamine + H+ + Hexadecanoate (n-C16:0)  (periplasm)
   Genes: WP_026999017.1

97. Phospholipase A2 (phosphatidylethanolamine, n-C16:1) (periplasm)
   H2O + Phosphatidylethanolamine (dihexadec-9enoyl, n-C16:1) => 1-Acyl-sn-glycero-3-phosphoethanolamine (n-C16:1) + H+ + Hexadecenoate (n-C16:1)  (periplasm)

98. Lysophospholipase L1 (2-acylglycerophosphoethanolamine, n-C16:1) (periplasm)
   1-Acyl-sn-glycero-3-phosphoethanolamine (n-C16:1) + H2O => Sn-Glycero-3-phosphoethanolamine + H+ + Hexadecenoate (n-C16:1)  (periplasm)
   Genes: WP_026999017.1

99. Phospholipase A2 (phosphatidylethanolamine, n-C18:0) (periplasm)
   H2O + Phosphatidylethanolamine (dioctadecanoyl, n-C18:0) => 1-Acyl-sn-glycero-3-phosphoethanolamine (n-C18:0) + H+ + Octadecanoate (n-C18:0)  (periplasm)

100. Lysophospholipase L1 (2-acylglycerophosphoethanolamine, n-C18:0) (periplasm)
   1-Acyl-sn-glycero-3-phosphoethanolamine (n-C18:0) + H2O => Sn-Glycero-3-phosphoethanolamine + H+ + Octadecanoate (n-C18:0)  (periplasm)
   Genes: WP_026999017.1

101. Phospholipase A2 (phosphatidylethanolamine, n-C18:1) (periplasm)
   H2O + Phosphatidylethanolamine (dioctadec-11-enoyl, n-C18:1) => 1-Acyl-sn-glycero-3-phosphoethanolamine (n-C18:1) + H+ + Octadecenoate (n-C18:1)  (periplasm)

102. Lysophospholipase L1 (2-acylglycerophosphoethanolamine, n-C18:1) (periplasm)
   1-Acyl-sn-glycero-3-phosphoethanolamine (n-C18:1) + H2O => Sn-Glycero-3-phosphoethanolamine + H+ + Octadecenoate (n-C18:1)  (periplasm)
   Genes: WP_026999017.1

103. Phospholipase A2 (phosphatidylglycerol, n-C12:0) (periplasm)
   H2O + Phosphatidylglycerol (didodecanoyl, n-C12:0) => 1-Acyl-sn-glycero-3-phosphoglycerol (n-C12:0) + Dodecanoate (n-C12:0) + H+  (periplasm)

104. Lysophospholipase L1 (2-acylglycerophosphoglycerol, n-C12:0) (periplasm)
   1-Acyl-sn-glycero-3-phosphoglycerol (n-C12:0) + H2O => Dodecanoate (n-C12:0) + Glycerophosphoglycerol + H+  (periplasm)
   Genes: WP_026999017.1

105. Phospholipase A2 (phosphatidylglycerol, n-C14:1) (periplasm)
   H2O + Phosphatidylglycerol (ditetradec-7-enoyl, n-C14:1) => 1-Acyl-sn-glycero-3-phosphoglycerol (n-C14:1) + H+ + Tetradecenoate (n-C14:1)  (periplasm)

106. Lysophospholipase L1 (2-acylglycerophosphoglycerol, n-C14:1) (periplasm)
   1-Acyl-sn-glycero-3-phosphoglycerol (n-C14:1) + H2O => Glycerophosphoglycerol + H+ + Tetradecenoate (n-C14:1)  (periplasm)
   Genes: WP_026999017.1

107. Phospholipase A2 (phosphatidylglycerol, n-C16:0) (periplasm)
   H2O + Phosphatidylglycerol (dihexadecanoyl, n-C16:0) => 1-Acyl-sn-glycero-3-phosphoglycerol (n-C16:0) + H+ + Hexadecanoate (n-C16:0)  (periplasm)

108. Lysophospholipase L1 (2-acylglycerophosphoglycerol, n-C16:0) (periplasm)
   1-Acyl-sn-glycero-3-phosphoglycerol (n-C16:0) + H2O => Glycerophosphoglycerol + H+ + Hexadecanoate (n-C16:0)  (periplasm)
   Genes: WP_026999017.1

109. Phospholipase A2 (phosphatidylglycerol, n-C16:1) (periplasm)
   H2O + Phosphatidylglycerol (dihexadec-9-enoyl, n-C16:1) => 1-Acyl-sn-glycero-3-phosphoglycerol (n-C16:1) + H+ + Hexadecenoate (n-C16:1)  (periplasm)

110. Lysophospholipase L1 (2-acylglycerophosphoglycerol, n-C16:1) (periplasm)
   1-Acyl-sn-glycero-3-phosphoglycerol (n-C16:1) + H2O => Glycerophosphoglycerol + H+ + Hexadecenoate (n-C16:1)  (periplasm)
   Genes: WP_026999017.1

111. Phospholipase A2 (phosphatidylglycerol, n-C18:0) (periplasm)
   H2O + Phosphatidylglycerol (dioctadecanoyl, n-C18:0) => 1-Acyl-sn-glycero-3-phosphoglycerol (n-C18:0) + H+ + Octadecanoate (n-C18:0)  (periplasm)

112. Lysophospholipase L1 (2-acylglycerophosphoglycerol, n-C18:0) (periplasm)
   1-Acyl-sn-glycero-3-phosphoglycerol (n-C18:0) + H2O => Glycerophosphoglycerol + H+ + Octadecanoate (n-C18:0)  (periplasm)
   Genes: WP_026999017.1

113. Phospholipase A2 (phosphatidylglycerol, n-C18:1) (periplasm)
   H2O + Phosphatidylglycerol (dioctadec-11-enoyl, n-C18:1) => 1-Acyl-sn-glycero-3-phosphoglycerol (n-C18:1) + H+ + Octadecenoate (n-C18:1)  (periplasm)

114. Lysophospholipase L1 (2-acylglycerophosphoglycerol, n-C18:1) (periplasm)
   1-Acyl-sn-glycero-3-phosphoglycerol (n-C18:1) + H2O => Glycerophosphoglycerol + H+ + Octadecenoate (n-C18:1)  (periplasm)
   Genes: WP_026999017.1

Genes: WP_027000212.1, WP_051295883.1, WP_051296373.1, WP_026999362.1, WP_026998876.1, WP_026998859.1, WP_035727029.1, WP_035726267.1, WP_035726273.1, WP_035727302.1, WP_051295827.1, WP_051296349.1, WP_026999017.1, WP_026999414.1, WP_027000890.1, WP_081413856.1